Pathway: D-Amino acid metabolism - Gordonia otitidis
KEGG pathway goi00470
Organism: Gordonia otitidis (Prokaryotes > Bacteria > Actinomycetota > Gordonia)
Genes are placed on KEGG's reference pathway by orthology. The organism may not use every step.
Class: Metabolism > Metabolism of other amino acids

Reactions
* D-Arginine => 5-Guanidino-2-oxopentanoate. D-Arginine + Acceptor + H2O <=> 5-Guanidino-2-oxopentanoate + Ammonia + Reduced acceptor (R11018, EC 1.4.99.6). Catalysed by D-arginine dehydrogenase: LK459_11300.
* D-Arginine => D-Ornithine. D-Arginine + H2O <=> D-Ornithine + Urea (R02458, EC 3.5.3.10). Catalysed by guanidinobutyrase / D-arginase: speB (LK459_10230).
* L-Alanine <=> D-Alanine (R00401, EC 5.1.1.1). Catalysed by alanine racemase: alr (LK459_02170).
* D-Alanine => D-Alanyl-D-alanine. ATP + 2 D-Alanine <=> ADP + Orthophosphate + D-Alanyl-D-alanine (R01150, EC 6.3.2.4). Catalysed by D-alanine-D-alanine ligase: LK459_07245.
* D-Glutamine => D-Glutamate. D-Glutamine + H2O <=> D-Glutamate + Ammonia (R01579, EC 3.5.1.2). Catalysed by glutaminase: glsA (LK459_00950); phosphoribosylformylglycinamidine synthase subunit PurQ / glutaminase: purQ (LK459_05475).
* D-Glutamate => UDP-N-acetylmuramoyl-L-alanyl-D-glutamate. ATP + UDP-N-acetylmuramoyl-L-alanine + D-Glutamate <=> ADP + Orthophosphate + UDP-N-acetylmuramoyl-L-alanyl-D-glutamate (R02783, EC 6.3.2.9). Catalysed by UDP-N-acetylmuramoylalanine--D-glutamate ligase: murD (LK459_19420).
* L-Glutamate <=> D-Glutamate (R00260, EC 5.1.1.3). Catalysed by glutamate racemase: murI (LK459_00845), murI (LK459_17385).
* LL-2,6-Diaminoheptanedioate <=> meso-2,6-Diaminoheptanedioate (R02735, EC 5.1.1.7). Catalysed by diaminopimelate epimerase: dapF (LK459_22815).
* meso-2,6-Diaminoheptanedioate => L-Lysine. meso-2,6-Diaminoheptanedioate <=> L-Lysine + CO2 (R00451, EC 4.1.1.20). Catalysed by diaminopimelate decarboxylase: lysA (LK459_01190).
